A KEGG organism pathway
Organism: Ruania suaedae (Prokaryotes > Bacteria > Actinomycetota > Ruania)
Derived from the reference map by orthology, which does not show that the pathway is active here.

Reaction sequence 1:
1) Acetyl-CoA <=> Acetyl phosphate. Acetyl-CoA + Orthophosphate <=> CoA + Acetyl phosphate (R00230, EC 2.3.1.8). Catalysed by phosphate acetyltransferase: pta (LQF12_04330).
2) Acetyl phosphate <=> Acetate. ATP + Acetate <=> ADP + Acetyl phosphate (R00315, EC 2.7.2.1). Catalysed by acetate kinase: LQF12_04325.

Further reactions:
- L-Glutamate => 2-Oxoglutarate. L-Glutamate + NAD+ + H2O <=> 2-Oxoglutarate + Ammonia + NADH + H+ (R00243, EC 1.4.1.2). Catalysed by glutamate dehydrogenase: LQF12_01300.
- Taurine => 5-L-Glutamyl-taurine. (5-L-Glutamyl)-peptide + Taurine <=> Peptide + 5-L-Glutamyl-taurine (R01687, EC 2.3.2.2). Catalysed by gamma-glutamyltranspeptidase / glutathione hydrolase: LQF12_16190, LQF12_00870.
- L-Alanine <=> Pyruvate. L-Alanine + NAD+ + H2O <=> Pyruvate + Ammonia + NADH + H+ (R00396, EC 1.4.1.1). Catalysed by alanine dehydrogenase: ald (LQF12_01590).

This pathway is Taurine and hypotaurine metabolism - Ruania suaedae.
KEGG pathway rsua00430
Class: Metabolism > Metabolism of other amino acids

Modules complete in this genome:
- Phosphate acetyltransferase-acetate kinase pathway, acetyl-CoA => acetate (M00579)
